Cell division > meiotic recombination > meiotic crossover > class II interference-insensitive crossover pathway > Holliday junction resolvase (GEN1)
Lotus japonicus, MapMan bin assignment (MapMan store resource 543)

Identifier: 13.3.5.2.3
Parent bin: Cell division > meiotic recombination > meiotic crossover > class II interference-insensitive crossover pathway

Genes assigned to this bin (1):
- lotjagi1g1v0469700
